Pentose phosphate pathway in Tepidimicrobium xylanilyticum

Class: Carbohydrate degradation. Proteins placed by automatic annotation (unreviewed entries).

Sub-pathway: D-glyceraldehyde 3-phosphate and beta-D-fructose 6-phosphate from D-ribose 5-phosphate and D-xylulose 5-phosphate (non-oxidative stage)
Step 2 of 3: transaldolase (EC 2.2.1.2). Genes: tal (SAMN05660923_00291, A0A1H2R4R1)
  D-sedoheptulose 7-phosphate + D-glyceraldehyde 3-phosphate = D-erythrose 4-phosphate + beta-D-fructose 6-phosphate [RHEA:17053]

Sub-pathway: D-ribulose 5-phosphate from D-glucose 6-phosphate (oxidative stage)
Step 3 of 3: phosphogluconate dehydrogenase (NADP(+)-dependent, decarboxylating) (EC 1.1.1.44). Genes: SAMN05660923_01485 (A0A1H2XMC3)
  6-phospho-D-gluconate + NADP(+) = D-ribulose 5-phosphate + CO2 + NADPH [RHEA:10116]
